Minicystis-rosea (paromita98/RECONSTRUCTION-OF-GENOME-SCALE-METABOLIC-MODEL): paraoxon degradation
Organism: Minicystis rosea
3 reactions.

1. rxn03721 (rxn03721_c0), EC 3.1.8.1
   H2O + DNTP <=> H+ + PNP + DETP  (cytosol)

2. rxn03837 (rxn03837_c0), EC 3.1.8.1
   H2O + Paraoxon <=> H+ + PNP + Diethylphosphoric acid  (cytosol)

3. rxn11584 (rxn11584_c0), EC 3.1.8.1
   H2O + Aryl dialkyl phosphate <=> H+ + Phenol + Dialkyl phosphate  (cytosol)